Vancomycin resistance - Bacterioplanoides sp. SCSIO 12839
KEGG pathway bacz01502
Organism: Bacterioplanoides sp. SCSIO 12839 (Prokaryotes > Bacteria > other Gammaproteobacteria > Bacterioplanoides)
Projected from a reference pathway through KEGG orthologs, so not all of it need apply to this organism.
Only part of this genome's gene assignments is listed here.
Class: Human Diseases > Drug resistance: antimicrobial

Genes
mraY (KFF03_04640): phospho-N-acetylmuramoyl-pentapeptide-transferase [K01000; EC 2.7.8.13]
alr (KFF03_02890): alanine racemase [K01775; EC 5.1.1.1]
KFF03_04665: D-alanine--D-alanine ligase [K01921; EC 6.3.2.4]
KFF03_04635: UDP-N-acetylmuramoyl-tripeptide--D-alanyl-D-alanine ligase [K01929; EC 6.3.2.10]
murG (KFF03_04655): undecaprenyldiphospho-muramoylpentapeptide beta-N-acetylglucosaminyltransferase [K02563; EC 2.4.1.227]
